L-leucine biosynthesis in Acholeplasma hippikon

Class: Amino-acid biosynthesis. Proteins placed by automatic annotation (unreviewed entries).

Sub-pathway: L-leucine from 3-methyl-2-oxobutanoate
Step 4 of 4: branched-chain-amino-acid transaminase (EC 2.6.1.42). Genes: ilvE (NCTC10172_01277, A0A449BLB0)
  L-isoleucine + 2-oxoglutarate = (S)-3-methyl-2-oxopentanoate + L-glutamate [RHEA:24801]
  L-leucine + 2-oxoglutarate = 4-methyl-2-oxopentanoate + L-glutamate [RHEA:18321]
  L-valine + 2-oxoglutarate = 3-methyl-2-oxobutanoate + L-glutamate [RHEA:24813]
